One subsystem of Pnalgiovense (Penicillium-GEMs), a genome-scale metabolic model of Penicillium nalgiovense: 12 reactions and 14 genes.
The model file names no subsystems; reactions are grouped by the subsystem or pathway that their identifiers have in BiGG, VMH, KEGG or MetaCyc, so a group may be only a fragment of its pathway.

- (2R,3S)-3-isopropylmalate + NAD+ -> (2S)-2-isopropyl-3-oxosuccinate + H+ + NADH in the CCO-CYTOSOL. threo-Ds-3-isopropylmalate dehydrogenase, encoded by PENSP3T00000006504.
- L-leucine + 2-oxoglutarate <-> 4-methyl-2-oxopentanoate + L-glutamate in the CCO-CYTOSOL. no name LEUAMINOTRANS-ENZRXN, encoded by PENSP3T00000000467 or PENSP3T00000005908 or PENSP3T00000009022 or PENSP3T00000009379.
- 2-oxoglutarate + L-isoleucine <-> (S)-3-methyl-2-oxopentanoate + L-glutamate in the CCO-CYTOSOL. no name ENZRXN-12276, encoded by PENSP3T00000000467 or PENSP3T00000007292.
- pyruvate + H+ + 2-oxobutanoate -> (S)-2-aceto-2-hydroxybutanoate + CO2 in the CCO-CYTOSOL. 2-aceto-2-hydroxy-butyrate synthase, encoded by (PENSP3T00000003302) and (PENSP3T00000000659).
- (S)-2-aceto-2-hydroxybutanoate + NADPH + H+ -> NADP+ + (R)-2,3-dihydroxy-3-methylpentanoate in the CCO-CYTOSOL. no name ACETOOHBUTREDUCTOISOM-ENZRXN, encoded by PENSP3T00000007129 or PENSP3T00000011258.
- (R)-2,3-dihydroxy-3-methylpentanoate -> H2O + (S)-3-methyl-2-oxopentanoate in the CCO-CYTOSOL. 2,3-Dihydroxy-3-methylvalerate dehydratase, no gene assigned.
- 2 pyruvate + H+ -> (S)-2-acetolactate + CO2 in the CCO-CYTOSOL. no name ENZRXN-17263, encoded by (PENSP3T00000003302) and (PENSP3T00000000659).
- (S)-2-acetolactate + H+ + NADPH -> (2R)-2,3-dihydroxy-3-methylbutanoate + NADP+ in the CCO-CYTOSOL. (R)-2,3-dihydroxy-3-methylbutanoate:NADP+ oxidoreductase (isomerizing), encoded by PENSP3T00000011258.
- (2R)-2,3-dihydroxy-3-methylbutanoate -> H2O + 3-methyl-2-oxobutanoate in the CCO-CYTOSOL. no name ENZRXN-23036, encoded by PENSP3T00000002700 or PENSP3T00000006630.
- 3-methyl-2-oxobutanoate + H2O + acetyl-CoA -> coenzyme A + H+ + (2S)-2-isopropylmalate in the CCO-CYTOSOL. no name ENZRXN0-6250, encoded by PENSP3T00000006350.
- (2S)-2-isopropylmalate <-> 2-isopropylmaleate + H2O in the CCO-CYTOSOL. 3-isopropylmalate dehydratase, encoded by PENSP3T00000003225.
- (2R,3S)-3-isopropylmalate <-> H2O + 2-isopropylmaleate in the CCO-CYTOSOL. 3-isopropylmalate dehydratase, encoded by PENSP3T00000003225.

Genes: PENSP3T00000006504, PENSP3T00000006350, PENSP3T00000007129, PENSP3T00000011258, PENSP3T00000002700, PENSP3T00000006630, PENSP3T00000000467, PENSP3T00000005908, PENSP3T00000009022, PENSP3T00000009379, PENSP3T00000007292, PENSP3T00000003302, PENSP3T00000000659, PENSP3T00000003225

Subsystem: superpathway of branched chain amino acid biosynthesis